Fatty acid beta-oxidation in Paenibacillus oryzisoli

Class: Lipid metabolism. Proteins placed by automatic annotation (unreviewed entries).

Member: 3-hydroxyacyl-CoA dehydrogenase (EC 1.1.1.35). Genes: A8708_19865 (A0A198A5L8)
  a (3S)-3-hydroxyacyl-CoA + NAD(+) = a 3-oxoacyl-CoA + NADH + H(+) [RHEA:22432]
